Organism: Lotus japonicus
Source: MapMan bin assignment (MapMan store resource 543)

Genes assigned to this bin (2):
- lotjagi2g1v0455600
- lotjagi3g1v0143100

MapMan bin: RNA processing > organelle machinery > RNA modification > C-to-U RNA editing > PPR-type RNA editing factor activities > RNA editing factor (MEF8-group)
Identifier: 16.6.2.2.4.6
Parent bin: RNA processing > organelle machinery > RNA modification > C-to-U RNA editing > PPR-type RNA editing factor activities
